Organism: Clostridium intestinale URNW. Proteins placed by automatic annotation (unreviewed entries).

Sub-pathway: 5-aminolevulinate from L-glutamyl-tRNA(Glu)
Step 1 of 2: glutamyl-tRNA reductase (EC 1.2.1.70). Genes: hemA (CINTURNW_4337, U2MYC3)
  (S)-4-amino-5-oxopentanoate + tRNA(Glu) + NADP(+) = L-glutamyl-tRNA(Glu) + NADPH + H(+) [RHEA:12344]
Step 2 of 2: glutamate-1-semialdehyde 2,1-aminomutase (EC 5.4.3.8). Genes: hemL (CINTURNW_4342, U2PQ24)
  (S)-4-amino-5-oxopentanoate = 5-aminolevulinate [RHEA:14265]

Sub-pathway: coproporphyrinogen-III from 5-aminolevulinate
Step 1 of 4: porphobilinogen synthase (EC 4.2.1.24). Genes: CINTURNW_4341 (U2NGU4)
  2 5-aminolevulinate = porphobilinogen + 2 H2O + H(+) [RHEA:24064]

Pathway: protoporphyrin-IX biosynthesis (porphyrin-containing compound metabolism) in Clostridium intestinale URNW.
